Carbon fixation pathways in prokaryotes - Streptomyces lydicus A02
KEGG pathway sld00720
Organism: Streptomyces lydicus A02 (Prokaryotes > Bacteria > Actinomycetota > Streptomyces)
The steps and any description are KEGG's general ones. This genome's genes are matched to them by orthology.
Class: Metabolism > Energy metabolism

## Phosphate acetyltransferase-acetate kinase pathway, acetyl-CoA => acetate (module M00579, complete in this genome)
1) Acetyl-CoA <=> Acetyl phosphate. Acetyl-CoA + Orthophosphate <=> CoA + Acetyl phosphate (R00230, EC 2.3.1.8). Catalysed by phosphate acetyltransferase: T261_2644.
2) Acetyl phosphate <=> Acetate. ATP + Acetate <=> ADP + Acetyl phosphate (R00315, EC 2.7.2.1). Catalysed by acetate kinase: T261_2645.

## Reductive citrate cycle (Arnon-Buchanan cycle) (module M00173, partly present)
1) Acetyl-CoA => Pyruvate. 2 Reduced ferredoxin + Acetyl-CoA + CO2 + 2 H+ <=> 2 Oxidized ferredoxin + Pyruvate + CoA (R01196, EC 1.2.7.11). Catalysed by 2-oxoglutarate/2-oxoacid ferredoxin oxidoreductase subunit alpha: T261_4615; 2-oxoglutarate/2-oxoacid ferredoxin oxidoreductase subunit beta: T261_4614.
2) Pyruvate => Phosphoenolpyruvate. ATP + Pyruvate + Orthophosphate <=> AMP + Phosphoenolpyruvate + Diphosphate (R00206, EC 2.7.9.1). Catalysed by pyruvate, orthophosphate dikinase: T261_5576.
3) Phosphoenolpyruvate => Oxaloacetate. Orthophosphate + Oxaloacetate <=> H2O + Phosphoenolpyruvate + CO2 (R00345, EC 4.1.1.31). Catalysed by phosphoenolpyruvate carboxylase: T261_4956.
4) Oxaloacetate => (S)-Malate. (S)-Malate + NAD+ <=> Oxaloacetate + NADH + H+ (R00342, EC 1.1.1.37). Catalysed by malate dehydrogenase: T261_3233.
5) (S)-Malate <=> Fumarate. (S)-Malate <=> Fumarate + H2O (R01082, EC 4.2.1.2). Catalysed by fumarate hydratase, class I: T261_2995; fumarate hydratase, class II: T261_2998.
6) Fumarate <=> Succinate. Quinone + Succinate <=> Hydroquinone + Fumarate (R02164, EC 1.3.5.1). Catalysed by succinate dehydrogenase flavoprotein subunit: T261_6131, T261_2967, T261_3168; succinate dehydrogenase iron-sulfur subunit: T261_6130, T261_2968, T261_3169; succinate dehydrogenase cytochrome b subunit: T261_6132, T261_3166; succinate dehydrogenase membrane anchor subunit: T261_3167.
7) Succinate => Succinyl-CoA. ATP + Succinate + CoA <=> ADP + Orthophosphate + Succinyl-CoA (R00405, EC 6.2.1.5). Catalysed by succinyl-CoA synthetase alpha subunit: T261_3246; succinyl-CoA synthetase beta subunit: T261_3247.
8) Succinyl-CoA => 2-Oxoglutarate. 2 Reduced ferredoxin + Succinyl-CoA + CO2 + 2 H+ <=> 2 Oxidized ferredoxin + 2-Oxoglutarate + CoA (R01197, EC 1.2.7.11, 1.2.7.3). Catalysed by 2-oxoglutarate/2-oxoacid ferredoxin oxidoreductase subunit alpha: T261_4615; 2-oxoglutarate/2-oxoacid ferredoxin oxidoreductase subunit beta: T261_4614.
9) 2-Oxoglutarate => Isocitrate. Isocitrate + NADP+ <=> 2-Oxoglutarate + CO2 + NADPH + H+ (R00267, EC 1.1.1.42). Catalysed by isocitrate dehydrogenase: T261_6787, T261_3236.
10) Isocitrate => cis-Aconitate. Isocitrate <=> cis-Aconitate + H2O (R01900, EC 4.2.1.3). Catalysed by aconitate hydratase: T261_2052.
11) cis-Aconitate => Citrate. Citrate <=> cis-Aconitate + H2O (R01325, EC 4.2.1.3). Catalysed by aconitate hydratase: T261_2052.
12) Citrate => (3S)-Citryl-CoA. Reaction R01322. No gene is listed for this step.
13) (3S)-Citryl-CoA => Oxaloacetate + Acetyl-CoA. Reaction R00354. No gene is listed for this step.

## Further reactions
Acetyl-CoA => Malonyl-CoA. ATP + Acetyl-CoA + HCO3- <=> ADP + Orthophosphate + Malonyl-CoA (R00742, EC 6.4.1.2). Catalysed by acetyl-CoA carboxylase, biotin carboxylase subunit: T261_00026; acetyl-CoA carboxylase biotin carboxyl carrier protein: T261_0027.
(S)-Methylmalonyl-CoA => (R)-Methylmalonyl-CoA. (R)-Methylmalonyl-CoA <=> (S)-Methylmalonyl-CoA (R02765, EC 5.1.99.1). Catalysed by methylmalonyl-CoA/ethylmalonyl-CoA epimerase: T261_2672.
(R)-Methylmalonyl-CoA <=> Succinyl-CoA (R00833, EC 5.4.99.2). Catalysed by methylmalonyl-CoA mutase: T261_1277, T261_1278; methylmalonyl-CoA mutase, N-terminal domain: T261_3160.
L-Malyl-CoA <=> Acetyl-CoA + Glyoxylate (R00473, EC 4.1.3.24). Catalysed by malyl-CoA/(S)-citramalyl-CoA lyase: T261_4311.
Propanoyl-CoA => L-erythro-3-Methylmalyl-CoA. Propanoyl-CoA + Glyoxylate <=> L-erythro-3-Methylmalyl-CoA (R00934, EC 4.1.3.24). Catalysed by malyl-CoA/(S)-citramalyl-CoA lyase: T261_4311.
(3S)-Citramalyl-CoA <=> Acetyl-CoA + Pyruvate (R00237, EC 4.1.3.25). Catalysed by malyl-CoA/(S)-citramalyl-CoA lyase: T261_4311.
Acetoacetyl-CoA => Acetyl-CoA. 2 Acetyl-CoA <=> CoA + Acetoacetyl-CoA (R00238, EC 2.3.1.9). Catalysed by acetyl-CoA C-acetyltransferase: T261_5757, T261_5012, T261_7162, T261_0446, T261_2671, T261_1242.
10-Formyltetrahydrofolate => 5,10-Methenyltetrahydrofolate. 5,10-Methenyltetrahydrofolate + H2O <=> 10-Formyltetrahydrofolate + H+ (R01655, EC 3.5.4.9). Catalysed by methylenetetrahydrofolate dehydrogenase (NADP+) / methenyltetrahydrofolate cyclohydrolase: T261_3238.
5,10-Methenyltetrahydrofolate => 5,10-Methylenetetrahydrofolate. 5,10-Methylenetetrahydrofolate + NADP+ <=> 5,10-Methenyltetrahydrofolate + NADPH (R01220, EC 1.5.1.5). Catalysed by methylenetetrahydrofolate dehydrogenase (NADP+) / methenyltetrahydrofolate cyclohydrolase: T261_3238.
5,10-Methylenetetrahydrofolate => 5-Methyltetrahydrofolate. 5-Methyltetrahydrofolate + NAD+ <=> 5,10-Methylenetetrahydrofolate + NADH + H+ (R07168, EC 1.5.1.54). Catalysed by methylenetetrahydrofolate reductase (NADH): T261_6064.
Acetate => Acetyl-CoA. ATP + Acetate + CoA <=> AMP + Diphosphate + Acetyl-CoA (R00235, EC 6.2.1.1). Catalysed by acetyl-CoA synthetase: T261_3798, T261_1323.

## Modules complete in this genome
Phosphate acetyltransferase-acetate kinase pathway, acetyl-CoA => acetate (M00579)
